Organism: Cohaesibacter marisflavi. Proteins placed by automatic annotation (unreviewed entries).

Sub-pathway: S-adenosyl-L-methionine from L-methionine
Step 1 of 1: methionine adenosyltransferase (EC 2.5.1.6). Genes: metK (SAMN04488056_10478, A0A1I5FJR2), metK (SAMN04488056_105161, A0A1I5GUB3)
  L-methionine + ATP + H2O = S-adenosyl-L-methionine + phosphate + diphosphate [RHEA:21080]

Pathway: S-adenosyl-L-methionine biosynthesis (amino-acid biosynthesis) in Cohaesibacter marisflavi.
